# Lysine degradation - Alloyangia pacifica
KEGG pathway ypac00310
Organism: Alloyangia pacifica (Prokaryotes > Bacteria > Alphaproteobacteria > Alloyangia)
Genes are placed on KEGG's reference pathway by orthology. The organism may not use every step.
Only part of this genome's gene assignments is listed here.
Class: Metabolism > Amino acid metabolism

Reactions:
5-Oxopentanoate <=> Glutarate. 5-Oxopentanoate + NAD+ + H2O <=> Glutarate + NADH + H+ (R02401, EC 1.2.1.20). Catalysed by succinate-semialdehyde dehydrogenase / glutarate-semialdehyde dehydrogenase: gabD (CEW88_00055), gabD (CEW88_19280).
Glutaryl-CoA => Crotonoyl-CoA. Glutaryl-CoA + Electron-transferring flavoprotein <=> Crotonoyl-CoA + Reduced electron-transferring flavoprotein + CO2 (R02488, EC 1.3.8.6). Catalysed by glutaryl-CoA dehydrogenase: CEW88_01080.
Crotonoyl-CoA => (S)-3-Hydroxybutanoyl-CoA. (S)-3-Hydroxybutanoyl-CoA <=> Crotonoyl-CoA + H2O (R03026, EC 4.2.1.17). Catalysed by 3-hydroxyacyl-CoA dehydrogenase / enoyl-CoA hydratase / 3-hydroxybutyryl-CoA epimerase: CEW88_11080.
(S)-3-Hydroxybutanoyl-CoA <=> Acetoacetyl-CoA. (S)-3-Hydroxybutanoyl-CoA + NAD+ <=> Acetoacetyl-CoA + NADH + H+ (R01975, EC 1.1.1.35). Catalysed by 3-hydroxyacyl-CoA dehydrogenase / enoyl-CoA hydratase / 3-hydroxybutyryl-CoA epimerase: CEW88_11080.
Acetoacetyl-CoA => Acetyl-CoA. 2 Acetyl-CoA <=> CoA + Acetoacetyl-CoA (R00238, EC 2.3.1.9). Catalysed by acetyl-CoA C-acetyltransferase: CEW88_01005, CEW88_02675, CEW88_10920, CEW88_11070, CEW88_21605, CEW88_23930.
Delta1-Piperideine-2-carboxylate => L-Pipecolate. L-Pipecolate + NADP+ <=> Delta1-Piperideine-2-carboxylate + NADPH + H+ (R02203, EC 1.5.1.21). Catalysed by delta1-piperideine-2-carboxylate reductase: CEW88_21645.
[Dihydrolipoyllysine-residue succinyltransferase] S-glutaryldihydrolipoyllysine => Glutaryl-CoA. Glutaryl-CoA + Enzyme N6-(dihydrolipoyl)lysine <=> CoA + [Dihydrolipoyllysine-residue succinyltransferase] S-glutaryldihydrolipoyllysine (R02571, EC 2.3.1.61). Catalysed by 2-oxoglutarate dehydrogenase E2 component (dihydrolipoamide succinyltransferase): CEW88_11215.
Enzyme N6-(dihydrolipoyl)lysine => Enzyme N6-(lipoyl)lysine. Enzyme N6-(dihydrolipoyl)lysine + NAD+ <=> Enzyme N6-(lipoyl)lysine + NADH + H+ (R07618, EC 1.8.1.4). Catalysed by dihydrolipoyl dehydrogenase: lpdA (CEW88_09385), lpdA (CEW88_11230).
5-Aminopentanal => 5-Aminopentanoate. 5-Aminopentanal + NAD+ + H2O <=> 5-Aminopentanoate + NADH + H+ (R12215, EC 1.2.1.19). Catalysed by aminobutyraldehyde dehydrogenase: CEW88_16545.
(S)-5-Amino-3-oxohexanoic acid => Acetoacetate + L-3-Aminobutyryl-CoA. (S)-5-Amino-3-oxohexanoic acid + Acetyl-CoA <=> L-3-Aminobutyryl-CoA + Acetoacetate (R10564, EC 2.3.1.247). Catalysed by 3-keto-5-aminohexanoate cleavage enzyme: CEW88_21120.
Acetoacetate + Butanoyl-CoA => Acetoacetyl-CoA. Butanoyl-CoA + Acetoacetate <=> Butanoic acid + Acetoacetyl-CoA (R01365, EC 2.8.3.9). Catalysed by acetate CoA/acetoacetate CoA-transferase alpha subunit: CEW88_00975; acetate CoA/acetoacetate CoA-transferase beta subunit: CEW88_00980.
L-Lysine => N6-(L-1,3-Dicarboxypropyl)-L-lysine. N6-(L-1,3-Dicarboxypropyl)-L-lysine + NAD+ + H2O <=> L-Lysine + 2-Oxoglutarate + NADH + H+ (R00715, EC 1.5.1.7). Catalysed by saccharopine dehydrogenase (NAD+, L-lysine forming): CEW88_14660.
D-Lysine <=> 6-Amino-2-oxohexanoate. D-Lysine + 2-Oxo acid <=> 6-Amino-2-oxohexanoate + D-Amino acid (R02851, EC 2.6.1.21). Catalysed by D-alanine transaminase: CEW88_13320.
4-Trimethylammoniobutanal => 4-Trimethylammoniobutanoate. 4-Trimethylammoniobutanal + NAD+ + H2O <=> 4-Trimethylammoniobutanoate + NADH + H+ (R03283, EC 1.2.1.3). Catalysed by aldehyde dehydrogenase (NAD+): CEW88_12450, CEW88_13950, CEW88_14550, CEW88_16075, CEW88_19170, CEW88_21110.
